Pentose phosphate pathway - Methylomonas paludis
KEGG pathway mpad00030
Organism: Methylomonas paludis (Prokaryotes > Bacteria > other Gammaproteobacteria > Methylomonas)
The steps and any description are KEGG's general ones. This genome's genes are matched to them by orthology.
Class: Metabolism > Carbohydrate metabolism

Pentose phosphate pathway (Pentose phosphate cycle) (module M00004, complete in this genome):
(1) beta-D-Glucose 6-phosphate => D-Glucono-1,5-lactone 6-phosphate. beta-D-Glucose 6-phosphate + NADP+ <=> D-Glucono-1,5-lactone 6-phosphate + NADPH + H+ (R02736, EC 1.1.1.363, 1.1.1.49). Catalysed by glucose-6-phosphate 1-dehydrogenase: KEF85_03925, zwf (KEF85_13520). Alternatively: beta-D-Glucose 6-phosphate + NAD+ <=> D-Glucono-1,5-lactone 6-phosphate + NADH + H+ (R10907, EC 1.1.1.363). Catalysed by glucose-6-phosphate 1-dehydrogenase: KEF85_03925, zwf.
(2) D-Glucono-1,5-lactone 6-phosphate => 6-Phospho-D-gluconate. D-Glucono-1,5-lactone 6-phosphate + H2O <=> 6-Phospho-D-gluconate (R02035, EC 3.1.1.31). Catalysed by 6-phosphogluconolactonase: pgl (KEF85_13525).
(3) 6-Phospho-D-gluconate => D-Ribulose 5-phosphate. 6-Phospho-D-gluconate + NADP+ <=> D-Ribulose 5-phosphate + CO2 + NADPH + H+ (R01528, EC 1.1.1.44). Catalysed by 6-phosphogluconate dehydrogenase: gnd (KEF85_05285). Alternatively: 6-Phospho-D-gluconate + NAD+ <=> D-Ribulose 5-phosphate + CO2 + NADH + H+ (R10221, EC 1.1.1.343). Catalysed by 6-phosphogluconate dehydrogenase: gnd.
(4) D-Ribulose 5-phosphate <=> D-Xylulose 5-phosphate (R01529, EC 5.1.3.1). Catalysed by ribulose-phosphate 3-epimerase: rpe (KEF85_04605).
(5) From the product of step 3: D-Ribulose 5-phosphate <=> D-Ribose 5-phosphate. D-Ribose 5-phosphate <=> D-Ribulose 5-phosphate (R01056, EC 5.3.1.6). Catalysed by ribose 5-phosphate isomerase A: rpiA (KEF85_03535), rpiA (KEF85_10420).
(6) D-Ribose 5-phosphate + D-Xylulose 5-phosphate <=> Sedoheptulose 7-phosphate + D-Glyceraldehyde 3-phosphate. Sedoheptulose 7-phosphate + D-Glyceraldehyde 3-phosphate <=> D-Ribose 5-phosphate + D-Xylulose 5-phosphate (R01641, EC 2.2.1.1). Catalysed by transketolase: tkt (KEF85_01970), tkt (KEF85_12795).
(7) Sedoheptulose 7-phosphate + D-Glyceraldehyde 3-phosphate <=> D-Erythrose 4-phosphate + D-Fructose 6-phosphate (R08575, EC 2.2.1.2). Catalysed by transaldolase: KEF85_12805.
(8) D-Erythrose 4-phosphate + D-Xylulose 5-phosphate <=> D-Fructose 6-phosphate + D-Glyceraldehyde 3-phosphate. D-Fructose 6-phosphate + D-Glyceraldehyde 3-phosphate <=> D-Erythrose 4-phosphate + D-Xylulose 5-phosphate (R01067, EC 2.2.1.1). Catalysed by transketolase: tkt.
(9) D-Fructose 6-phosphate <=> alpha-D-Glucose 6-phosphate. alpha-D-Glucose 6-phosphate <=> D-Fructose 6-phosphate (R13199, EC 5.3.1.9). Catalysed by glucose-6-phosphate isomerase: pgi (KEF85_08250), pgi (KEF85_15060).
(10) alpha-D-Glucose 6-phosphate <=> beta-D-Glucose 6-phosphate (R02739, EC 5.3.1.9). Catalysed by glucose-6-phosphate isomerase: pgi.

Entner-Doudoroff pathway, glucose-6P => glyceraldehyde-3P + pyruvate (module M00008, complete in this genome):
(1) beta-D-Glucose 6-phosphate => D-Glucono-1,5-lactone 6-phosphate. Reaction R02736 (KEF85_03925, zwf), as in step 1 of module M00004.
(2) D-Glucono-1,5-lactone 6-phosphate => 6-Phospho-D-gluconate. Reaction R02035 (pgl), as in step 2 of module M00004.
(3) 6-Phospho-D-gluconate => 2-Dehydro-3-deoxy-6-phospho-D-gluconate. 6-Phospho-D-gluconate <=> 2-Dehydro-3-deoxy-6-phospho-D-gluconate + H2O (R02036, EC 4.2.1.12). Catalysed by phosphogluconate dehydratase: edd (KEF85_13530).
(4) 2-Dehydro-3-deoxy-6-phospho-D-gluconate <=> D-Glyceraldehyde 3-phosphate + Pyruvate (R05605, EC 4.1.2.14). Catalysed by 2-dehydro-3-deoxyphosphogluconate aldolase / (4S)-4-hydroxy-2-oxoglutarate aldolase: KEF85_13535.

Pentose phosphate pathway, archaea, fructose-6P => ribose-5P (module M00580, complete in this genome):
(1) D-Fructose 6-phosphate <=> D-arabino-Hex-3-ulose 6-phosphate. D-arabino-Hex-3-ulose 6-phosphate <=> D-Fructose 6-phosphate (R05339, EC 5.3.1.27). Catalysed by 6-phospho-3-hexuloisomerase: hxlB (KEF85_12790).
(2) D-arabino-Hex-3-ulose 6-phosphate <=> D-Ribulose 5-phosphate. D-Ribulose 5-phosphate + Formaldehyde <=> D-arabino-Hex-3-ulose 6-phosphate (R05338, EC 4.1.2.43). Catalysed by 3-hexulose-6-phosphate synthase: hxlA (KEF85_01965), hxlA (KEF85_12785).
(3) D-Ribulose 5-phosphate <=> D-Ribose 5-phosphate. Reaction R01056 (rpiA), as in step 5 of module M00004.

Further reactions:
- D-Fructose 1,6-bisphosphate <=> D-Glyceraldehyde 3-phosphate. D-Fructose 1,6-bisphosphate <=> Glycerone phosphate + D-Glyceraldehyde 3-phosphate (R01068, EC 4.1.2.13). Catalysed by fructose-bisphosphate aldolase, class I: KEF85_08195; fructose-bisphosphate aldolase, class II: fba (KEF85_03045), fbaA (KEF85_12810).
- D-Ribose 5-phosphate <=> 5-Phospho-alpha-D-ribose 1-diphosphate. ATP + D-Ribose 5-phosphate <=> AMP + 5-Phospho-alpha-D-ribose 1-diphosphate (R01049, EC 2.7.6.1). Catalysed by ribose-phosphate pyrophosphokinase: KEF85_13265.
- D-Xylulose 5-phosphate => D-Glyceraldehyde 3-phosphate. D-Xylulose 5-phosphate + Orthophosphate <=> Acetyl phosphate + D-Glyceraldehyde 3-phosphate + H2O (R01621, EC 4.1.2.9). Catalysed by xylulose-5-phosphate/fructose-6-phosphate phosphoketolase: KEF85_01990, KEF85_08240.
- D-Fructose 6-phosphate <=> D-Fructose 1,6-bisphosphate. Diphosphate + D-Fructose 6-phosphate <=> Orthophosphate + D-Fructose 1,6-bisphosphate (R00764, EC 2.7.1.90). Catalysed by diphosphate-dependent phosphofructokinase: KEF85_02765.
- D-Fructose 1,6-bisphosphate => D-Fructose 6-phosphate. D-Fructose 1,6-bisphosphate + H2O <=> D-Fructose 6-phosphate + Orthophosphate (R00762, EC 3.1.3.11). Catalysed by fructose-1,6-bisphosphatase I: KEF85_06670.
- alpha-D-Glucose 6-phosphate <=> beta-D-Fructose 6-phosphate (R02740, EC 5.3.1.9). Catalysed by glucose-6-phosphate isomerase: pgi.
- D-Glycerate => 2-Phospho-D-glycerate. D-Glycerate + ATP <=> 2-Phospho-D-glycerate + ADP (R08572, EC 2.7.1.165). Catalysed by glycerate 2-kinase: KEF85_02435.
- D-Ribose <=> D-Ribose 5-phosphate. ATP + D-Ribose <=> ADP + D-Ribose 5-phosphate (R01051, EC 2.7.1.15). Catalysed by ribokinase: KEF85_02595.
- alpha-D-Ribose 1-phosphate <=> D-Ribose 5-phosphate (R01057, EC 5.4.2.2). Catalysed by phosphoglucomutase: KEF85_16735.
- Deoxyribose <=> 2-Deoxy-D-ribose 5-phosphate. 2-Deoxy-D-ribose 5-phosphate + ADP <=> Deoxyribose + ATP (R02750, EC 2.7.1.15). Catalysed by ribokinase: KEF85_02595.

Modules complete in this genome:
- Pentose phosphate pathway (Pentose phosphate cycle) (M00004)
- PRPP biosynthesis, ribose-5P => PRPP (M00005)
- Pentose phosphate pathway, oxidative phase, glucose-6P => ribulose-5P (M00006)
- Pentose phosphate pathway, non-oxidative phase, fructose-6P => ribose-5P (M00007)
- Entner-Doudoroff pathway, glucose-6P => glyceraldehyde-3P + pyruvate (M00008)
- Pentose phosphate pathway, archaea, fructose-6P => ribose-5P (M00580)
